Organism: Eumeta japonica. Proteins placed by automatic annotation (unreviewed entries).

Other members. Genes: anon-84Ea (EVAR_32356_1, A0A4C1VJS6)

Pathway: FMN biosynthesis (cofactor biosynthesis) in Eumeta japonica.
